Organism: Corynebacterium pseudotuberculosis C231. Proteins placed by automatic annotation (unreviewed entries).

Sub-pathway: 1,4-dihydroxy-2-naphthoate from chorismate
Step 2 of 7: 2-succinyl-5-enolpyruvyl-6-hydroxy-3-cyclohexene-1-carboxylic-acid synthase (EC 2.2.1.9). Genes: menD (CPC231_01525, D9QE74)
  isochorismate + 2-oxoglutarate + H(+) = 5-enolpyruvoyl-6-hydroxy-2-succinyl-cyclohex-3-ene-1-carboxylate + CO2 [RHEA:25593]
Step 4 of 7: o-succinylbenzoate synthase (EC 4.2.1.113). Genes: menC (CPC231_01520, D9QE73)
  (1R,6R)-6-hydroxy-2-succinyl-cyclohexa-2,4-diene-1-carboxylate = 2-succinylbenzoate + H2O [RHEA:10196]
Step 6 of 7: 1,4-dihydroxy-2-naphthoyl-CoA synthase (EC 4.1.3.36). Genes: menB (CPC231_01510, D9QE70)
  2-succinylbenzoyl-CoA + H(+) = 1,4-dihydroxy-2-naphthoyl-CoA + H2O [RHEA:26562]

Pathway: 1,4-dihydroxy-2-naphthoate biosynthesis (quinol/quinone metabolism) in Corynebacterium pseudotuberculosis C231.
